Organism: Liberibacter crescens BT-1. Proteins placed by automatic annotation (unreviewed entries).

Sub-pathway: chorismate from D-erythrose 4-phosphate and phosphoenolpyruvate
Step 2 of 7: 3-dehydroquinate synthase (EC 4.2.3.4). Genes: aroB (B488_11320, L0EUA3)
  7-phospho-2-dehydro-3-deoxy-D-arabino-heptonate = 3-dehydroquinate + phosphate [RHEA:21968]
Step 3 of 7: 3-dehydroquinate dehydratase (EC 4.2.1.10). Genes: aroQ (B488_00190, L0ESV8)
  3-dehydroquinate = 3-dehydroshikimate + H2O [RHEA:21096]
Step 4 of 7: shikimate dehydrogenase (NADP(+)) (EC 1.1.1.25). Genes: B488_13740 (L0EYA8)
  shikimate + NADP(+) = 3-dehydroshikimate + NADPH + H(+) [RHEA:17737]
Step 5 of 7: shikimate kinase (EC 2.7.1.71). Genes: aroK (B488_11330, L0EWA8)
  shikimate + ATP = 3-phosphoshikimate + ADP + H(+) [RHEA:13121]
Step 6 of 7: 3-phosphoshikimate 1-carboxyvinyltransferase (EC 2.5.1.19). Genes: aroA (B488_01100, L0ETY3)
  3-phosphoshikimate + phosphoenolpyruvate = 5-O-(1-carboxyvinyl)-3-phosphoshikimate + phosphate [RHEA:21256]
Step 7 of 7: chorismate synthase (EC 4.2.3.5). Genes: aroC (B488_02250, L0EU78)
  5-O-(1-carboxyvinyl)-3-phosphoshikimate = chorismate + phosphate [RHEA:21020]

Pathway: chorismate biosynthesis (metabolic intermediate biosynthesis) in Liberibacter crescens BT-1.
